# Terpenoid backbone biosynthesis - Enterococcus mundtii
KEGG pathway emu00900
Organism: Enterococcus mundtii (Prokaryotes > Bacteria > Bacilli > Enterococcus)
Genes are placed on KEGG's reference pathway by orthology. The organism may not use every step.
Class: Metabolism > Metabolism of terpenoids and polyketides

Terpenoids, also known as isoprenoids, are a large class of natural products consisting of isoprene (C5) units. There are two biosynthetic pathways, the mevalonate pathway and the non-mevalonate pathway or the MEP/DOXP pathway, for the terpenoid building blocks: isopentenyl diphosphate (IPP) and dimethylallyl diphosphate (DMAPP). The action of prenyltransferases then generates higher-order building blocks: geranyl diphosphate (GPP), farsenyl diphosphate (FPP), and geranylgeranyl diphosphate (GGPP), which are the precursors of monoterpenoids (C10), sesquiterpenoids (C15), and diterpenoids (C20), respectively. Condensation of these building blocks gives rise to the precursors of sterols (C30) and carotenoids (C40). The MEP/DOXP pathway is absent in higher animals and fungi, but in green plants the MEP/DOXP and mevalonate pathways co-exist in separate cellular compartments. The MEP/DOXP pathway, operating in the plastids, is responsible for the formation of essential oil monoterpenes and linalyl acetate, some sesquiterpenes, diterpenes, and carotenoids and phytol. The mevalonate pathway, operating in the cytosol, gives rise to triterpenes, sterols, and most sesquiterpenes.

[C10-C20 isoprenoid biosynthesis, bacteria (module M00364, complete in this genome)]
1. Dimethylallyl diphosphate + Isopentenyl diphosphate => Geranyl diphosphate. Dimethylallyl diphosphate + Isopentenyl diphosphate <=> Diphosphate + Geranyl diphosphate (R01658, EC 2.5.1.1). Catalysed by geranylgeranyl diphosphate synthase, type II: EMQU_0840.
2. Geranyl diphosphate + Isopentenyl diphosphate => trans,trans-Farnesyl diphosphate. Geranyl diphosphate + Isopentenyl diphosphate <=> Diphosphate + trans,trans-Farnesyl diphosphate (R02003, EC 2.5.1.10). Catalysed by geranylgeranyl diphosphate synthase, type II: EMQU_0840.
3. trans,trans-Farnesyl diphosphate + Isopentenyl diphosphate => Geranylgeranyl diphosphate. trans,trans-Farnesyl diphosphate + Isopentenyl diphosphate <=> Diphosphate + Geranylgeranyl diphosphate (R02061, EC 2.5.1.29). Catalysed by geranylgeranyl diphosphate synthase, type II: EMQU_0840.

[C5 isoprenoid biosynthesis, mevalonate pathway (module M00095, partly present)]
1. Acetyl-CoA <=> Acetoacetyl-CoA. 2 Acetyl-CoA <=> CoA + Acetoacetyl-CoA (R00238, EC 2.3.1.9). Catalysed by acetyl-CoA C-acetyltransferase: EMQU_1045.
2. Acetoacetyl-CoA + Acetyl-CoA => (S)-3-Hydroxy-3-methylglutaryl-CoA. (S)-3-Hydroxy-3-methylglutaryl-CoA + CoA <=> Acetyl-CoA + H2O + Acetoacetyl-CoA (R01978, EC 2.3.3.10). Catalysed by hydroxymethylglutaryl-CoA synthase: EMQU_1043.
3. (S)-3-Hydroxy-3-methylglutaryl-CoA => (R)-Mevalonate. Reaction R02082. No gene is listed for this step.
4. (R)-Mevalonate => (R)-5-Phosphomevalonate. ATP + (R)-Mevalonate <=> ADP + (R)-5-Phosphomevalonate (R02245, EC 2.7.1.36). Catalysed by mevalonate kinase: EMQU_0241.
5. (R)-5-Phosphomevalonate => (R)-5-Diphosphomevalonate. ATP + (R)-5-Phosphomevalonate <=> ADP + (R)-5-Diphosphomevalonate (R03245, EC 2.7.4.2). Catalysed by phosphomevalonate kinase: EMQU_0239.
6. (R)-5-Diphosphomevalonate => Isopentenyl diphosphate. ATP + (R)-5-Diphosphomevalonate <=> ADP + Orthophosphate + Isopentenyl diphosphate + CO2 (R01121, EC 4.1.1.33). Catalysed by diphosphomevalonate decarboxylase: EMQU_0240.
7. Isopentenyl diphosphate <=> Dimethylallyl diphosphate (R01123, EC 5.3.3.2). Catalysed by isopentenyl-diphosphate Delta-isomerase: fni (EMQU_0238).

[C5 isoprenoid biosynthesis, non-mevalonate pathway (module M00096, partly present)]
1. D-Glyceraldehyde 3-phosphate + Pyruvate <=> 1-Deoxy-D-xylulose 5-phosphate. Pyruvate + D-Glyceraldehyde 3-phosphate <=> 1-Deoxy-D-xylulose 5-phosphate + CO2 (R05636, EC 2.2.1.7). Catalysed by 1-deoxy-D-xylulose-5-phosphate synthase: dxs (EMQU_1822).
2. 1-Deoxy-D-xylulose 5-phosphate => 2-C-Methyl-D-erythritol 4-phosphate. Reaction R05688. No gene is listed for this step.
3. 2-C-Methyl-D-erythritol 4-phosphate => 4-(Cytidine 5'-diphospho)-2-C-methyl-D-erythritol. 2-C-Methyl-D-erythritol 4-phosphate + CTP <=> 4-(Cytidine 5'-diphospho)-2-C-methyl-D-erythritol + Diphosphate (R05633, EC 2.7.7.60). Catalysed by 2-C-methyl-D-erythritol 4-phosphate cytidylyltransferase: EMQU_0907.
4. 4-(Cytidine 5'-diphospho)-2-C-methyl-D-erythritol => 2-Phospho-4-(cytidine 5'-diphospho)-2-C-methyl-D-erythritol. 4-(Cytidine 5'-diphospho)-2-C-methyl-D-erythritol + ATP <=> 2-Phospho-4-(cytidine 5'-diphospho)-2-C-methyl-D-erythritol + ADP (R05634, EC 2.7.1.148). Catalysed by 4-diphosphocytidyl-2-C-methyl-D-erythritol kinase: ispE (EMQU_2744).
5. 2-Phospho-4-(cytidine 5'-diphospho)-2-C-methyl-D-erythritol => 2-C-Methyl-D-erythritol 2,4-cyclodiphosphate. Reaction R05637. No gene is listed for this step.
6. 2-C-Methyl-D-erythritol 2,4-cyclodiphosphate => 1-Hydroxy-2-methyl-2-butenyl 4-diphosphate. Reaction R08689 or R10859. No gene is listed for this step.
7. 1-Hydroxy-2-methyl-2-butenyl 4-diphosphate => Isopentenyl diphosphate. Reaction R05884. No gene is listed for this step.
8. Isopentenyl diphosphate <=> Dimethylallyl diphosphate. Reaction R01123 (fni), as in step 7 of module M00095.

[Further reactions]
  (S)-3-Hydroxy-3-methylglutaryl-CoA <=> (R)-Mevalonate. (R)-Mevalonate + CoA + 2 NAD+ <=> (S)-3-Hydroxy-3-methylglutaryl-CoA + 2 NADH + 2 H+ (R02081, EC 1.1.1.88). Catalysed by hydroxymethylglutaryl-CoA reductase: EMQU_1046.
  trans,trans-Farnesyl diphosphate => di-trans,poly-cis-Undecaprenyl diphosphate. trans,trans-Farnesyl diphosphate + 8 Isopentenyl diphosphate <=> di-trans,poly-cis-Undecaprenyl diphosphate + 8 Diphosphate (R06447, EC 2.5.1.31). Catalysed by undecaprenyl diphosphate synthase: EMQU_1682.

[Compounds on the reference map, across all species]
Pyruvate; Acetyl-CoA; D-Glyceraldehyde 3-phosphate; Isopentenyl diphosphate; Dimethylallyl diphosphate; Acetoacetyl-CoA; Geranyl diphosphate; Geranylgeranyl diphosphate; (S)-3-Hydroxy-3-methylglutaryl-CoA; (R)-Mevalonate; trans,trans-Farnesyl diphosphate; (R)-5-Phosphomevalonate; (2E,6E)-Farnesol; (R)-5-Diphosphomevalonate; all-trans-Hexaprenyl diphosphate; cis-1,4-Polyisoprene; 2-trans,6-trans-Farnesal; all-trans-Nonaprenyl diphosphate; all-trans-Octaprenyl diphosphate; all-trans-Heptaprenyl diphosphate; Protein C-terminal S-farnesyl-L-cysteine; di-trans,poly-cis-Undecaprenyl diphosphate; Protein C-terminal S-farnesyl-L-cysteine methyl ester; Phytyl diphosphate; ditrans,polycis-Polyprenyl diphosphate; Polyprenol; 2-C-Methyl-D-erythritol 4-phosphate; 4-(Cytidine 5'-diphospho)-2-C-methyl-D-erythritol; 2-Phospho-4-(cytidine 5'-diphospho)-2-C-methyl-D-erythritol; 1-Deoxy-D-xylulose 5-phosphate; 2-C-Methyl-D-erythritol 2,4-cyclodiphosphate; 1-Hydroxy-2-methyl-2-butenyl 4-diphosphate; Isoprene; 2-cis,6-trans-Farnesyl diphosphate; all-trans-Decaprenyl diphosphate; trans,octacis-Decaprenyl diphosphate; Farnesylcysteine; 2-cis,6-cis-Farnesyl diphosphate; tritrans,heptacis-Undecaprenyl diphosphate; trans,polycis-Polyprenyl diphosphate; S-Farnesyl protein; trans,trans-Farnesyl phosphate; Isopentenyl phosphate; (R)-Mevalonate 3-phosphate; (R)-Mevalonate 3,5-bisphosphate; trans-Anhydromevalonate 5-phosphate

[Modules complete in this genome]
  C10-C20 isoprenoid biosynthesis, bacteria (M00364)

[Related pathways]
  Glycolysis / Gluconeogenesis; Ubiquinone and other terpenoid-quinone biosynthesis; Cysteine and methionine metabolism; Carotenoid biosynthesis
